Organism: Termitidicoccus mucosus. Proteins placed by automatic annotation (unreviewed entries).

Sub-pathway: (R)-pantoate from 3-methyl-2-oxobutanoate
Step 1 of 2: 3-methyl-2-oxobutanoate hydroxymethyltransferase (EC 2.1.2.11). Genes: panB (AW736_25615, A0A178IA96)
  (6R)-5,10-methylene-5,6,7,8-tetrahydrofolate + 3-methyl-2-oxobutanoate + H2O = 2-dehydropantoate + (6S)-5,6,7,8-tetrahydrofolate [RHEA:11824]
Step 2 of 2: 2-dehydropantoate 2-reductase (EC 1.1.1.169). Genes: AW736_15765 (A0A178IFG3)
  (R)-pantoate + NADP(+) = 2-dehydropantoate + NADPH + H(+) [RHEA:16233]

Sub-pathway: beta-alanine from L-aspartate
Step 1 of 1: aspartate 1-decarboxylase (EC 4.1.1.11). Genes: panD (AW736_24565, A0A178IBX4)
  L-aspartate + H(+) = beta-alanine + CO2 [RHEA:19497]

Sub-pathway: (R)-pantothenate from (R)-pantoate and beta-alanine
Step 1 of 1: pantoate--beta-alanine ligase (AMP-forming) (EC 6.3.2.1). Genes: panC (AW736_06965, A0A178INK8)
  (R)-pantoate + beta-alanine + ATP = (R)-pantothenate + AMP + diphosphate + H(+) [RHEA:10912]

Pathway: (R)-pantothenate biosynthesis (cofactor biosynthesis) in Termitidicoccus mucosus.
